Lipoteichoic acid biosynthesis in Clostridium saccharoperbutylacetonicum N1-4(HMT)

Class: Cell wall biogenesis. Proteins placed by automatic annotation (unreviewed entries).

Member: D-alanine--[D-alanyl-carrier protein] ligase (EC 6.2.1.54). Genes: dltA2 (Cspa_c46120, M1LYL2)
  holo-[D-alanyl-carrier protein] + D-alanine + ATP = D-alanyl-[D-alanyl-carrier protein] + AMP + diphosphate [RHEA:55132]
Other members. Genes: dltB1 (Cspa_c46110, M1MKB3), dltB2 (Cspa_c55340, M1MN34), dltC (Cspa_c46100, M1MQA2), dltD1 (Cspa_c46140, M1N4J6)
